Organism: Acipenser ruthenus. Proteins placed by automatic annotation (unreviewed entries).

Sub-pathway: L-alanine and anthranilate from L-kynurenine
Step 1 of 1: kynureninase (EC 3.7.1.3). Genes: KYNU (EOD39_13253, A0A662YQU9)
  3-hydroxy-L-kynurenine + H2O = 3-hydroxyanthranilate + L-alanine + H(+) [RHEA:25143]
  L-kynurenine + H2O = anthranilate + L-alanine + H(+) [RHEA:16813]

Sub-pathway: kynurenate from L-kynurenine
Step 1 of 2: kynurenine--oxoglutarate transaminase (EC 2.6.1.7); cysteine-S-conjugate beta-lyase (EC 4.4.1.13); kynurenine--glyoxylate transaminase (EC 2.6.1.63). Genes: EOD39_10251 (A0A444TY81)
  L-kynurenine + 2-oxoglutarate = kynurenate + L-glutamate + H2O [RHEA:65560]
  an S-substituted L-cysteine + H2O = a thiol + pyruvate + NH4(+) [RHEA:18121]
  L-kynurenine + glyoxylate = kynurenate + glycine + H2O [RHEA:65896]
  3-hydroxy-L-kynurenine + glyoxylate = xanthurenate + glycine + H2O [RHEA:65900]

Pathway: L-kynurenine degradation (amino-acid degradation) in Acipenser ruthenus.
